# RNA biosynthesis > RNA polymerase II-dependent transcription > RNA polymerase-II assembly and nuclear import > nuclear import factor (GPN3)

Organism: Tarenaya hassleriana
Source: MapMan bin assignment (PLAZA 5.0)

Genes assigned to this bin (2):
- THA.LOC104815388
- THA.LOC104826642

Identifier: 15.3.1.5
Parent bin: RNA biosynthesis > RNA polymerase II-dependent transcription > RNA polymerase-II assembly and nuclear import
